A KEGG organism pathway
Organism: Corynebacterium ammoniagenes (Prokaryotes > Bacteria > Actinomycetota > Corynebacterium)
Projected from a reference pathway through KEGG orthologs, so not all of it need apply to this organism.

Genes
CAMM_10155: ribonuclease [K08300; EC 3.1.26.12]
eno (CAMM_09045): enolase [K01689; EC 4.2.1.11]
CAMM_05760: polynucleotide phosphorylase [K00962; EC 2.7.7.8]
CAMM_08360: DEAD/DEAH box helicase [K05592; EC 5.6.2.7]
CAMM_08175: transcription termination factor Rho [K03628]
CAMM_05790: ribonuclease J [K12574; EC 3.1.-.-]
dnaK (CAMM_11610): molecular chaperone DnaK [K04043]
groEL (CAMM_02875): molecular chaperone GroEL [K04077; EC 5.6.1.7]
groEL (CAMM_11315): molecular chaperone GroEL [K04077; EC 5.6.1.7]
CAMM_11300: polyphosphate kinase [K22468; EC 2.7.4.34]
CAMM_12735: poly(A) polymerase PcnA [K00974; EC 2.7.7.72, 3.1.3.-, 3.1.4.-]

This pathway is RNA degradation - Corynebacterium ammoniagenes.
KEGG pathway camg03018
Class: Genetic Information Processing > Folding, sorting and degradation
